Organism: Vanilla planifolia
Source: MapMan bin assignment (PLAZA 5.0)

Pyridoxal kinase (2):
HPP92_024102, HPP92_024131

MapMan bin: Coenzyme metabolism > pyridoxalphosphate biosynthesis > salvage biosynthetic pathway
Identifier: 7.7.2
Parent bin: Coenzyme metabolism > pyridoxalphosphate biosynthesis
Child terms with annotated genes: Coenzyme metabolism > pyridoxalphosphate biosynthesis > salvage biosynthetic pathway > pyridoxal kinase (SNO1/SOS4) (2)
